# Cell cycle organisation > DNA replication > telomere replication > telomerase ribonucleoprotein complex > reverse transcriptase protein component TERT

Organism: Marchantia polymorpha
Source: MapMan bin assignment (PLAZA 5.0)

Genes assigned to this bin (1):
- Mapoly0009s0015

Identifier: 13.2.5.1.1
Parent bin: Cell cycle organisation > DNA replication > telomere replication > telomerase ribonucleoprotein complex
